Novobiocin biosynthesis - Heliorestis convoluta
KEGG pathway hcv00401
Organism: Heliorestis convoluta (Prokaryotes > Bacteria > Clostridia > Heliorestis)
Derived from the reference map by orthology, which does not show that the pathway is active here.
Class: Metabolism > Biosynthesis of other secondary metabolites

Reactions
  L-Tyrosine <=> 3-(4-Hydroxyphenyl)pyruvate. L-Tyrosine + 2-Oxoglutarate <=> 3-(4-Hydroxyphenyl)pyruvate + L-Glutamate (R00734, EC 2.6.1.1, 2.6.1.9). Catalysed by histidinol-phosphate aminotransferase: hisC (FTV88_2936); aspartate aminotransferase: FTV88_0212.
  Prephenate => 3-(4-Hydroxyphenyl)pyruvate. Prephenate + NAD+ <=> 3-(4-Hydroxyphenyl)pyruvate + CO2 + NADH + H+ (R01728, EC 1.3.1.12). Catalysed by prephenate dehydrogenase: tyrA (FTV88_1634).
